1,4-dihydroxy-2-naphthoate biosynthesis in Marinobacter salinus

Class: Quinol/quinone metabolism. Proteins placed by automatic annotation (unreviewed entries).

Sub-pathway: 1,4-dihydroxy-2-naphthoate from chorismate
Step 6 of 7: 1,4-dihydroxy-2-naphthoyl-CoA synthase (EC 4.1.3.36). Genes: menB (BKP64_15430, A0A1D9GP75)
  2-succinylbenzoyl-CoA + H(+) = 1,4-dihydroxy-2-naphthoyl-CoA + H2O [RHEA:26562]
